# RNA processing > pre-mRNA splicing > U12-type-intron-specific minor spliceosome > U11 small nuclear ribonucleoprotein particle (snRNP) > protein factor (U11-35K)

Organism: Vaccinium macrocarpon
Source: MapMan bin assignment (PLAZA 5.0)

Genes assigned to this bin (1):
- vmacro15642

Identifier: 16.2.4.1.1
Parent bin: RNA processing > pre-mRNA splicing > U12-type-intron-specific minor spliceosome > U11 small nuclear ribonucleoprotein particle (snRNP)
